Carbohydrate digestion and absorption - Sciurus carolinensis (gray squirrel)
KEGG pathway ncar04973
Organism: Sciurus carolinensis (gray squirrel) (Eukaryotes > Animals > Mammals > Rodents)
Derived from the reference map by orthology, which does not show that the pathway is active here.
Class: Organismal Systems > Digestive system

Interactions and regulation (reference wiring, genes placed by orthology)
D-Fructose activates Pik3r2 group (Pik3r2, Pik3r1, Pik3cd, Pik3cb, Pik3ca).
Pik3r2 group activates Phosphatidylinositol-3,4,5-trisphosphate.
Phosphatidylinositol-3,4,5-trisphosphate activates Akt3/Akt2/Akt1.
Akt3/Akt2/Akt1 indirectly activates Slc2a5.
The complex of Tas1r2 + Tas1r3 activates Gnat3.
Gnat3 activates Plcb3 group (Plcb3, Plcb4, Plcb1, Plcb2).
Plcb3 group activates Diacylglycerol.
Diacylglycerol activates Prkcb.
Prkcb indirectly activates Slc2a2.

Genes
Hk2 (124963144): hexokinase-2 isoform X1 [K00844; EC 2.7.1.1]
Hk1 (124984677): hexokinase-1 [K00844; EC 2.7.1.1]
Hkdc1 (124984933): hexokinase HKDC1 isoform X1 [K00844; EC 2.7.1.1]
Hk3 (124986673): hexokinase-3 isoform X1 [K00844; EC 2.7.1.1]
Pik3cd (124963509): phosphatidylinositol 4,5-bisphosphate 3-kinase catalytic subunit delta isoform isoform X1 [K00922; EC 2.7.1.153]
Pik3cb (124993166): phosphatidylinositol 4,5-bisphosphate 3-kinase catalytic subunit beta isoform [K00922; EC 2.7.1.153]
Pik3ca (124993330): phosphatidylinositol 4,5-bisphosphate 3-kinase catalytic subunit alpha isoform [K00922; EC 2.7.1.153]
G6pc1 (124979177): glucose-6-phosphatase catalytic subunit 1 [K01084; EC 3.1.3.9]
G6pc3 (124980360): glucose-6-phosphatase 3 isoform X1 [K01084; EC 3.1.3.9]
G6pc2 (124981415): glucose-6-phosphatase 2 isoform X1 [K01084; EC 3.1.3.9]
124983625: pancreatic alpha-amylase [K01176; EC 3.2.1.1]
Si (124993018): sucrase-isomaltase, intestinal [K01203; EC 3.2.1.48, 3.2.1.10]
Lct (124980608): lactase-phlorizin hydrolase [K01229; EC 3.2.1.108, 3.2.1.62]
Fxyd2 (124960527): sodium\/potassium-transporting ATPase subunit gamma-like isoform X1 [K01538]
Atp1a3 (124967385): sodium/potassium-transporting ATPase subunit alpha-3 isoform X1 [K01539; EC 7.2.2.13]
124979517: sodium/potassium-transporting ATPase subunit alpha-2 [K01539; EC 7.2.2.13]
Atp1a1 (124981180): LOW QUALITY PROTEIN: sodium/potassium-transporting ATPase subunit alpha-1-like [K01539; EC 7.2.2.13]
Atp1b1 (124961571): sodium/potassium-transporting ATPase subunit beta [K01540]
Atp1b4 (124972490): sodium/potassium-transporting ATPase subunit beta [K01540]
Atp1b2 (124981128): sodium/potassium-transporting ATPase subunit beta [K01540]
Atp1b3 (124992537): sodium/potassium-transporting ATPase subunit beta [K01540]
Pik3r2 (124968815): phosphatidylinositol 3-kinase regulatory subunit beta [K02649]
Pik3r1 (124986648): phosphatidylinositol 3-kinase regulatory subunit alpha isoform X1 [K02649]
Akt3 (124962260): LOW QUALITY PROTEIN: RAC-gamma serine/threonine-protein kinase-like [K04456; EC 2.7.11.1]
Akt2 (124966582): RAC-beta serine/threonine-protein kinase [K04456; EC 2.7.11.1]
Akt1 (124976076): RAC-alpha serine/threonine-protein kinase [K04456; EC 2.7.11.1]
Tas1r2 (124980738): taste receptor type 1 member 2 [K04625]
Tas1r3 (124976154): taste receptor type 1 member 3 [K04626]
Cacna1d (124968359): voltage-dependent calcium channel L type alpha-1D [K04851]
Plcb3 (124959812): 1-phosphatidylinositol 4,5-bisphosphate phosphodiesterase beta-3 isoform X1 [K05858; EC 3.1.4.11]
Plcb4 (124972679): 1-phosphatidylinositol 4,5-bisphosphate phosphodiesterase beta-4 isoform X1 [K05858; EC 3.1.4.11]
Plcb1 (124976705): 1-phosphatidylinositol 4,5-bisphosphate phosphodiesterase beta-1 isoform X1 [K05858; EC 3.1.4.11]
Plcb2 (124977474): 1-phosphatidylinositol 4,5-bisphosphate phosphodiesterase beta-2 isoform X1 [K05858; EC 3.1.4.11]
Slc2a2 (124992591): MFS transporter, SP family, solute carrier family 2 (facilitated glucose transporter), member 2 [K07593]
Slc2a5 (124966310): MFS transporter, SP family, solute carrier family 2 (facilitated glucose/fructose transporter), member 5 [K08143]
Slc37a4 (124958426): MFS transporter, OPA family, solute carrier family 37 (glycerol-6-phosphate transporter), member 4 [K08171]
Mgam2 (124991254): probable maltase-glucoamylase 2 [K12047; EC 3.2.1.20, 3.2.1.3]
124990660: sodium\/glucose cotransporter 1 [K14158]
124991469: sodium\/glucose cotransporter 1-like [K14158]
Prkcb (124970211): LOW QUALITY PROTEIN: protein kinase C beta type-like [K19662; EC 2.7.11.13]
Gnat3 (124990833): guanine nucleotide-binding protein G(t) subunit alpha 3 [K19729]
